A KEGG organism pathway
Organism: Shigella boydii CDC 3083-94 (serotype 18) (Prokaryotes > Bacteria > Enterobacteria > Shigella)
Genes are placed on KEGG's reference pathway by orthology. The organism may not use every step.

## Reaction sequence 1
Step 1: Phosphoenolpyruvate + D-Erythrose 4-phosphate => 2-Dehydro-3-deoxy-D-arabino-heptonate 7-phosphate. Phosphoenolpyruvate + D-Erythrose 4-phosphate + H2O <=> 2-Dehydro-3-deoxy-D-arabino-heptonate 7-phosphate + Orthophosphate (R01826, EC 2.5.1.54). Catalysed by 3-deoxy-7-phosphoheptulonate synthase: aroH (SbBS512_E1908), aroF (SbBS512_E2988), aroG (SbBS512_E0675).
Step 2: 2-Dehydro-3-deoxy-D-arabino-heptonate 7-phosphate => 3-Dehydroquinate. 2-Dehydro-3-deoxy-D-arabino-heptonate 7-phosphate <=> 3-Dehydroquinate + Orthophosphate (R03083, EC 4.2.3.4). Catalysed by 3-dehydroquinate synthase: aroB (SbBS512_E3766).
Step 3: 3-Dehydroquinate <=> 3-Dehydroshikimate. 3-Dehydroquinate <=> 3-Dehydroshikimate + H2O (R03084, EC 4.2.1.10). Catalysed by 3-dehydroquinate dehydratase I: aroD (SbBS512_E1896).
Step 4: 3-Dehydroshikimate <=> Shikimate. Shikimate + NADP+ <=> 3-Dehydroshikimate + NADPH + H+ (R02413, EC 1.1.1.25, 1.1.1.282). Catalysed by shikimate dehydrogenase: aroE (SbBS512_E3666); quinate/shikimate dehydrogenase: SbBS512_E1895.
Step 5: Shikimate => Shikimate 3-phosphate. ATP + Shikimate <=> ADP + Shikimate 3-phosphate (R02412, EC 2.7.1.71). Catalysed by shikimate kinase: aroK (SbBS512_E3767), aroL (SbBS512_E0305).
Step 6: Shikimate 3-phosphate <=> 5-O-(1-Carboxyvinyl)-3-phosphoshikimate. Phosphoenolpyruvate + Shikimate 3-phosphate <=> Orthophosphate + 5-O-(1-Carboxyvinyl)-3-phosphoshikimate (R03460, EC 2.5.1.19). Catalysed by 3-phosphoshikimate 1-carboxyvinyltransferase: aroA (SbBS512_E2420).
Step 7: 5-O-(1-Carboxyvinyl)-3-phosphoshikimate => Chorismate. 5-O-(1-Carboxyvinyl)-3-phosphoshikimate <=> Chorismate + Orthophosphate (R01714, EC 4.2.3.5). Catalysed by chorismate synthase: aroC (SbBS512_E2707).

## Reaction sequence 2
Step 1: Chorismate => Anthranilate. Chorismate + Ammonia <=> Anthranilate + Pyruvate + H2O (R00985, EC 4.1.3.27). Catalysed by anthranilate synthase component I: trpE (SbBS512_E1489); anthranilate synthase/phosphoribosyltransferase: trpD (SbBS512_E1488). Alternatively: Chorismate + L-Glutamine <=> Anthranilate + Pyruvate + L-Glutamate (R00986, EC 4.1.3.27). Catalysed by anthranilate synthase component I: trpE; anthranilate synthase/phosphoribosyltransferase: trpD.
Step 2: Anthranilate <=> N-(5-Phospho-D-ribosyl)anthranilate. N-(5-Phospho-D-ribosyl)anthranilate + Diphosphate <=> Anthranilate + 5-Phospho-alpha-D-ribose 1-diphosphate (R01073, EC 2.4.2.18). Catalysed by anthranilate synthase/phosphoribosyltransferase: trpD.
Step 3: N-(5-Phospho-D-ribosyl)anthranilate <=> 1-(2-Carboxyphenylamino)-1-deoxy-D-ribulose 5-phosphate (R03509, EC 5.3.1.24). Catalysed by indole-3-glycerol phosphate synthase / phosphoribosylanthranilate isomerase: trpC (SbBS512_E1487).
Step 4: 1-(2-Carboxyphenylamino)-1-deoxy-D-ribulose 5-phosphate <=> Indoleglycerol phosphate. 1-(2-Carboxyphenylamino)-1-deoxy-D-ribulose 5-phosphate <=> Indoleglycerol phosphate + CO2 + H2O (R03508, EC 4.1.1.48). Catalysed by indole-3-glycerol phosphate synthase / phosphoribosylanthranilate isomerase: trpC.
Step 5: Indoleglycerol phosphate <=> L-Tryptophan. L-Serine + Indoleglycerol phosphate <=> L-Tryptophan + D-Glyceraldehyde 3-phosphate + H2O (R02722, EC 4.2.1.20). Catalysed by tryptophan synthase alpha chain: trpA (SbBS512_E1485); tryptophan synthase beta chain: trpB (SbBS512_E1486).

## Reaction sequence 3
Step 1: Chorismate <=> Prephenate (R01715, EC 5.4.99.5). Catalysed by chorismate mutase / prephenate dehydratase: pheA (SbBS512_E2986); chorismate mutase / prephenate dehydrogenase: tyrA (SbBS512_E2987).
Step 2: Prephenate => Phenylpyruvate. Prephenate <=> Phenylpyruvate + H2O + CO2 (R01373, EC 4.2.1.51). Catalysed by chorismate mutase / prephenate dehydratase: pheA.
Step 3: Phenylpyruvate <=> L-Phenylalanine. L-Phenylalanine + 2-Oxoglutarate <=> Phenylpyruvate + L-Glutamate (R00694, EC 2.6.1.1, 2.6.1.57, 2.6.1.9). Catalysed by aspartate aminotransferase: aspC (SbBS512_E2390); histidinol-phosphate aminotransferase: hisC (SbBS512_E1211); aromatic-amino-acid transaminase: tyrB (SbBS512_E4541).

## Reaction sequence 4
Step 1: Chorismate <=> Prephenate. Reaction R01715 (pheA, tyrA), as in step 1 of reaction sequence 3.
Step 2: Prephenate <=> 3-(4-Hydroxyphenyl)pyruvate. Prephenate + NAD+ <=> 3-(4-Hydroxyphenyl)pyruvate + CO2 + NADH + H+ (R01728, EC 1.3.1.12). Catalysed by chorismate mutase / prephenate dehydrogenase: tyrA.
Step 3: 3-(4-Hydroxyphenyl)pyruvate <=> L-Tyrosine. L-Tyrosine + 2-Oxoglutarate <=> 3-(4-Hydroxyphenyl)pyruvate + L-Glutamate (R00734, EC 2.6.1.1, 2.6.1.57, 2.6.1.9). Catalysed by aspartate aminotransferase: aspC; histidinol-phosphate aminotransferase: hisC; aromatic-amino-acid transaminase: tyrB.

## Further reactions
- Prephenate => L-Arogenate. Oxaloacetate + L-Arogenate <=> L-Aspartate + Prephenate (R01731, EC 2.6.1.57). Catalysed by aromatic-amino-acid transaminase: tyrB.
- L-Arogenate => L-Phenylalanine. L-Arogenate <=> L-Phenylalanine + H2O + CO2 (R00691, EC 4.2.1.51). Catalysed by chorismate mutase / prephenate dehydratase: pheA.
- Shikimate <=> 3-Dehydroshikimate. Shikimate + NAD+ <=> 3-Dehydroshikimate + NADH + H+ (R06847, EC 1.1.1.282). Catalysed by quinate/shikimate dehydrogenase: SbBS512_E1895.
- Indoleglycerol phosphate <=> Indole. Indoleglycerol phosphate <=> Indole + D-Glyceraldehyde 3-phosphate (R02340, EC 4.2.1.20). Catalysed by tryptophan synthase alpha chain: trpA; tryptophan synthase beta chain: trpB.
- Indole => L-Tryptophan. L-Serine + Indole <=> L-Tryptophan + H2O (R00674, EC 4.2.1.20). Catalysed by tryptophan synthase alpha chain: trpA; tryptophan synthase beta chain: trpB.
- Quinate <=> 3-Dehydroquinate. Quinate + NAD+ <=> 3-Dehydroquinate + NADH + H+ (R01872, EC 1.1.1.282). Catalysed by quinate/shikimate dehydrogenase: SbBS512_E1895.
- Quinate <=> 3-Dehydroquinate. Quinate + NADP+ <=> 3-Dehydroquinate + NADPH + H+ (R06846, EC 1.1.1.282). Catalysed by quinate/shikimate dehydrogenase: SbBS512_E1895.

Name of this pathway: Phenylalanine, tyrosine and tryptophan biosynthesis - Shigella boydii CDC 3083-94 (serotype 18)
KEGG pathway sbc00400
Class: Metabolism > Amino acid metabolism

## Modules complete in this genome
- Shikimate pathway, phosphoenolpyruvate + erythrose-4P => chorismate (M00022)
- Tryptophan biosynthesis, chorismate => tryptophan (M00023)
- Phenylalanine biosynthesis, chorismate => phenylpyruvate => phenylalanine (M00024)
- Tyrosine biosynthesis, chorismate => HPP => tyrosine (M00025)
